L-serine biosynthesis in Staphylococcus aureus subsp. aureus NCTC 8325

Class: Amino-acid biosynthesis. Proteins placed by automatic annotation (unreviewed entries).

Sub-pathway: L-serine from 3-phospho-D-glycerate
Step 1 of 3: phosphoglycerate dehydrogenase (EC 1.1.1.95); 2-oxoglutarate reductase (EC 1.1.1.399). Genes: SAOUHSC_01833 (Q2FXK1)
  (2R)-3-phosphoglycerate + NAD(+) = 3-phosphooxypyruvate + NADH + H(+) [RHEA:12641]
  (R)-2-hydroxyglutarate + NAD(+) = 2-oxoglutarate + NADH + H(+) [RHEA:49612]
